L-methionine biosynthesis via de novo pathway in Mycolicibacterium moriokaense

Class: Amino-acid biosynthesis. Proteins placed by automatic annotation (unreviewed entries).

Sub-pathway: L-homocysteine from O-succinyl-L-homoserine
Step 1 of 1. Genes: metZ (C8E89_11744, A0A318HBD7)
  O-succinyl-L-homoserine + hydrogen sulfide = L-homocysteine + succinate [RHEA:27826]

Sub-pathway: L-homoserine from L-aspartate
Step 1 of 3: aspartate kinase (EC 2.7.2.4). Genes: C8E89_101448 (A0A318HPC0)
  L-aspartate + ATP = 4-phospho-L-aspartate + ADP [RHEA:23776]
Step 2 of 3: aspartate-semialdehyde dehydrogenase (EC 1.2.1.11). Genes: asd (C8E89_101449, A0A318HNK8)
  L-aspartate 4-semialdehyde + phosphate + NADP(+) = 4-phospho-L-aspartate + NADPH + H(+) [RHEA:24284]
Step 3 of 3: homoserine dehydrogenase (EC 1.1.1.3). Genes: C8E89_10923 (A0A318HFJ7)
  L-homoserine + NAD(+) = L-aspartate 4-semialdehyde + NADH + H(+) [RHEA:15757]
  L-homoserine + NADP(+) = L-aspartate 4-semialdehyde + NADPH + H(+) [RHEA:15761]

Sub-pathway: L-methionine from L-homocysteine (MetH route)
Step 1 of 1: methionine synthase (EC 2.1.1.13). Genes: C8E89_108124 (A0A318HGI1)
  (6S)-5-methyl-5,6,7,8-tetrahydrofolate + L-homocysteine = (6S)-5,6,7,8-tetrahydrofolate + L-methionine [RHEA:11172]

Sub-pathway: O-acetyl-L-homoserine from L-homoserine
Step 1 of 1: homoserine O-acetyltransferase (EC 2.3.1.31). Genes: metXA (C8E89_116135, A0A318HJE1)
  L-homoserine + acetyl-CoA = O-acetyl-L-homoserine + CoA [RHEA:13701]
